Oxidoreductases: oxidizing metal ions (EC 1.16) in the metabolic network rhea_MYCTU of Mycobacterium tuberculosis (strain ATCC 25618 / H37Rv)

- ferroxidase: 4 Fe(2+) + 4 H(+) + O2 <=> 4 Fe(3+) + 2 H2O [generic compartment 1]. Genes: bfrB or bfrA or hupB or Rv0846c. EC 1.16.3.1
